# Purine metabolism - Anaerococcus obesiensis
KEGG pathway aob00230
Organism: Anaerococcus obesiensis (Prokaryotes > Bacteria > other Bacillota > Anaerococcus)
The steps and any description are KEGG's general ones. This genome's genes are matched to them by orthology.
Class: Metabolism > Nucleotide metabolism

## De novo purine biosynthesis, PRPP + glutamine => IMP (module M00048, partly present)
Step 1: 5-Phospho-alpha-D-ribose 1-diphosphate + L-Glutamine => 5-Phosphoribosylamine. 5-Phosphoribosylamine + Diphosphate + L-Glutamate <=> L-Glutamine + 5-Phospho-alpha-D-ribose 1-diphosphate + H2O (R01072, EC 2.4.2.14). Catalysed by amidophosphoribosyltransferase: I6H46_05480.
Step 2: 5-Phosphoribosylamine => 5'-Phosphoribosylglycinamide. ATP + 5-Phosphoribosylamine + Glycine <=> ADP + Orthophosphate + 5'-Phosphoribosylglycinamide (R04144, EC 6.3.4.13). Catalysed by phosphoribosylamine---glycine ligase: purD (I6H46_05495).
Step 3: 5'-Phosphoribosylglycinamide => 5'-Phosphoribosyl-N-formylglycinamide. 10-Formyltetrahydrofolate + 5'-Phosphoribosylglycinamide <=> Tetrahydrofolate + 5'-Phosphoribosyl-N-formylglycinamide (R04325, EC 2.1.2.2). Catalysed by phosphoribosylglycinamide formyltransferase 1: I6H46_05490.
Step 4: 5'-Phosphoribosyl-N-formylglycinamide => 2-(Formamido)-N1-(5'-phosphoribosyl)acetamidine. ATP + 5'-Phosphoribosyl-N-formylglycinamide + L-Glutamine + H2O <=> ADP + Orthophosphate + 2-(Formamido)-N1-(5'-phosphoribosyl)acetamidine + L-Glutamate (R04463, EC 6.3.5.3). Catalysed by phosphoribosylformylglycinamidine synthase: I6H46_05080.
Step 5: 2-(Formamido)-N1-(5'-phosphoribosyl)acetamidine => Aminoimidazole ribotide. ATP + 2-(Formamido)-N1-(5'-phosphoribosyl)acetamidine <=> ADP + Orthophosphate + Aminoimidazole ribotide (R04208, EC 6.3.3.1). Catalysed by phosphoribosylformylglycinamidine cyclo-ligase: I6H46_05485.
Step 6: Aminoimidazole ribotide => 5-Carboxyamino-1-(5-phospho-D-ribosyl)imidazole. Reaction R07404. No gene is listed for this step.
Step 7: 5-Carboxyamino-1-(5-phospho-D-ribosyl)imidazole <=> 1-(5-Phospho-D-ribosyl)-5-amino-4-imidazolecarboxylate (R07405, EC 5.4.99.18). Catalysed by 5-(carboxyamino)imidazole ribonucleotide mutase: purE (I6H46_05475).
Step 8: 1-(5-Phospho-D-ribosyl)-5-amino-4-imidazolecarboxylate <=> 1-(5'-Phosphoribosyl)-5-amino-4-(N-succinocarboxamide)-imidazole. ATP + 1-(5-Phospho-D-ribosyl)-5-amino-4-imidazolecarboxylate + L-Aspartate <=> ADP + Orthophosphate + 1-(5'-Phosphoribosyl)-5-amino-4-(N-succinocarboxamide)-imidazole (R04591, EC 6.3.2.6). Catalysed by phosphoribosylaminoimidazole-succinocarboxamide synthase: I6H46_05470.
Step 9: 1-(5'-Phosphoribosyl)-5-amino-4-(N-succinocarboxamide)-imidazole <=> 1-(5'-Phosphoribosyl)-5-amino-4-imidazolecarboxamide. Reaction R04559. No gene is listed for this step.
Step 10: 1-(5'-Phosphoribosyl)-5-amino-4-imidazolecarboxamide => 1-(5'-Phosphoribosyl)-5-formamido-4-imidazolecarboxamide. 10-Formyltetrahydrofolate + 1-(5'-Phosphoribosyl)-5-amino-4-imidazolecarboxamide <=> Tetrahydrofolate + 1-(5'-Phosphoribosyl)-5-formamido-4-imidazolecarboxamide (R04560, EC 2.1.2.3). Catalysed by phosphoribosylaminoimidazolecarboxamide formyltransferase / IMP cyclohydrolase: purH (I6H46_05075).
Step 11: 1-(5'-Phosphoribosyl)-5-formamido-4-imidazolecarboxamide <=> IMP. IMP + H2O <=> 1-(5'-Phosphoribosyl)-5-formamido-4-imidazolecarboxamide (R01127, EC 3.5.4.10). Catalysed by phosphoribosylaminoimidazolecarboxamide formyltransferase / IMP cyclohydrolase: purH.

## Guanine ribonucleotide biosynthesis, IMP => GDP,GTP (module M00050, partly present)
Step 1: IMP => Xanthosine 5'-phosphate. IMP + NAD+ + H2O <=> Xanthosine 5'-phosphate + NADH + H+ (R01130, EC 1.1.1.205). Catalysed by IMP dehydrogenase: guaB (I6H46_05085).
Step 2: Xanthosine 5'-phosphate => GMP. ATP + Xanthosine 5'-phosphate + Ammonia <=> AMP + Diphosphate + GMP (R01230, EC 6.3.5.2). Catalysed by GMP synthase (glutamine-hydrolysing): guaA (I6H46_01030). Alternatively: ATP + Xanthosine 5'-phosphate + L-Glutamine + H2O <=> AMP + Diphosphate + GMP + L-Glutamate (R01231, EC 6.3.5.2). Catalysed by GMP synthase (glutamine-hydrolysing): guaA.
Step 3: GMP <=> GDP. ATP + GMP <=> ADP + GDP (R00332, EC 2.7.4.8). Catalysed by guanylate kinase: gmk (I6H46_08250).
Step 4: GDP <=> GTP. Reaction R00330. No gene is listed for this step.

## Guanine ribonucleotide degradation, GMP => Urate (module M00959, partly present)
Step 1: GMP => Guanosine. Reaction R01227. No gene is listed for this step.
Step 2: Guanosine <=> Guanine. Guanosine + Orthophosphate <=> Guanine + alpha-D-Ribose 1-phosphate (R02147, EC 2.4.2.1). Catalysed by purine-nucleoside phosphorylase: deoD (I6H46_08295).
Step 3: Guanine => Xanthine. Guanine + H2O <=> Xanthine + Ammonia (R01676, EC 3.5.4.3). Catalysed by guanine deaminase: I6H46_01540.
Step 4: Xanthine => Urate. Xanthine + NAD+ + H2O <=> Urate + NADH + H+ (R02103, EC 1.17.1.4). Catalysed by xanthine dehydrogenase molybdenum-binding subunit: xdhA (I6H46_01625); xanthine dehydrogenase iron-sulfur-binding subunit: I6H46_01615.

## Further reactions
Inosine <=> Hypoxanthine. Inosine + Orthophosphate <=> Hypoxanthine + alpha-D-Ribose 1-phosphate (R01863, EC 2.4.2.1). Catalysed by purine-nucleoside phosphorylase: deoD.
Hypoxanthine => Xanthine. Hypoxanthine + NAD+ + H2O <=> Xanthine + NADH + H+ (R01768, EC 1.17.1.4). Catalysed by xanthine dehydrogenase molybdenum-binding subunit: xdhA; xanthine dehydrogenase iron-sulfur-binding subunit: I6H46_01615.
AMP <=> ADP. ATP + AMP <=> 2 ADP (R00127, EC 2.7.4.3). Catalysed by adenylate kinase: I6H46_04795.
D-Ribose 5-phosphate => 5-Phospho-alpha-D-ribose 1-diphosphate. ATP + D-Ribose 5-phosphate <=> AMP + 5-Phospho-alpha-D-ribose 1-diphosphate (R01049, EC 2.7.6.1). Catalysed by ribose-phosphate pyrophosphokinase: I6H46_08285.
1-(5'-Phosphoribosyl)-5-amino-4-imidazolecarboxamide <=> 5-Amino-4-imidazolecarboxyamide. 1-(5'-Phosphoribosyl)-5-amino-4-imidazolecarboxamide + Diphosphate <=> 5-Amino-4-imidazolecarboxyamide + 5-Phospho-alpha-D-ribose 1-diphosphate (R04378, EC 2.4.2.7). Catalysed by adenine phosphoribosyltransferase: I6H46_05045, I6H46_09170.
Adenine => Hypoxanthine. Adenine + H2O <=> Hypoxanthine + Ammonia (R01244, EC 3.5.4.2). Catalysed by adenine deaminase: ade (I6H46_03055).
Hypoxanthine => IMP. IMP + Diphosphate <=> Hypoxanthine + 5-Phospho-alpha-D-ribose 1-diphosphate (R01132, EC 2.4.2.8). Catalysed by hypoxanthine phosphoribosyltransferase: hpt (I6H46_05790).
Adenine <=> Deoxyadenosine. Deoxyadenosine + Orthophosphate <=> Adenine + 2-Deoxy-D-ribose 1-phosphate (R02557, EC 2.4.2.1). Catalysed by purine-nucleoside phosphorylase: deoD.
dAMP <=> dADP. ATP + dAMP <=> ADP + dADP (R01547, EC 2.7.4.3). Catalysed by adenylate kinase: I6H46_04795.
Deoxyinosine <=> Hypoxanthine. Deoxyinosine + Orthophosphate <=> Hypoxanthine + 2-Deoxy-D-ribose 1-phosphate (R02748, EC 2.4.2.1). Catalysed by purine-nucleoside phosphorylase: deoD.
AMP <=> Adenine. AMP + Diphosphate <=> Adenine + 5-Phospho-alpha-D-ribose 1-diphosphate (R00190, EC 2.4.2.7). Catalysed by adenine phosphoribosyltransferase: I6H46_05045, I6H46_09170.
Adenosine <=> Adenine. Adenosine + Orthophosphate <=> Adenine + alpha-D-Ribose 1-phosphate (R01561, EC 2.4.2.1). Catalysed by purine-nucleoside phosphorylase: deoD.
Xanthine => Xanthosine 5'-phosphate. Xanthosine 5'-phosphate + Diphosphate <=> Xanthine + 5-Phospho-alpha-D-ribose 1-diphosphate (R02142, EC 2.4.2.22, 2.4.2.8). Catalysed by hypoxanthine phosphoribosyltransferase: hpt; xanthine phosphoribosyltransferase: I6H46_04515.
Xanthosine <=> Xanthine. Xanthosine + Orthophosphate <=> Xanthine + alpha-D-Ribose 1-phosphate (R02297, EC 2.4.2.1). Catalysed by purine-nucleoside phosphorylase: deoD.
Carbamoyl phosphate => HCO3- + Ammonia. ATP + Ammonia + HCO3- <=> ADP + Carbamoyl phosphate + H2O (R00150, EC 2.7.2.2). Catalysed by carbamate kinase: arcC (I6H46_00395).
ADP => dADP. dADP + Thioredoxin disulfide + H2O <=> Thioredoxin + ADP (R02017, EC 1.17.4.1). Catalysed by ribonucleoside-diphosphate reductase alpha chain: I6H46_02745; ribonucleoside-diphosphate reductase beta chain: I6H46_02740.
ATP => 3',5'-Cyclic AMP. ATP <=> 3',5'-Cyclic AMP + Diphosphate (R00089, EC 4.6.1.1). Catalysed by adenylate cyclase, class 2: I6H46_08425.
Guanine => GMP. GMP + Diphosphate <=> Guanine + 5-Phospho-alpha-D-ribose 1-diphosphate (R01229, EC 2.4.2.22, 2.4.2.8). Catalysed by hypoxanthine phosphoribosyltransferase: hpt; xanthine phosphoribosyltransferase: I6H46_04515.
GDP => dGDP. dGDP + Thioredoxin disulfide + H2O <=> GDP + Thioredoxin (R02019, EC 1.17.4.1). Catalysed by ribonucleoside-diphosphate reductase alpha chain: I6H46_02745; ribonucleoside-diphosphate reductase beta chain: I6H46_02740.
dGTP => dGMP. dGTP + H2O <=> dGMP + Diphosphate (R01855, EC 3.6.1.-). Catalysed by XTP/dITP diphosphohydrolase: rdgB (I6H46_07895).
dGMP <=> dGDP. ATP + dGMP <=> ADP + dGDP (R02090, EC 2.7.4.8). Catalysed by guanylate kinase: gmk.
dZMP => dZDP. dZMP + ATP <=> dZDP + ADP (R12852, EC 2.7.4.8). Catalysed by guanylate kinase: gmk.
Deoxyguanosine <=> Guanine. Deoxyguanosine + Orthophosphate <=> Guanine + 2-Deoxy-D-ribose 1-phosphate (R01969, EC 2.4.2.1). Catalysed by purine-nucleoside phosphorylase: deoD.
GTP => Guanosine 3'-diphosphate 5'-triphosphate. ATP + GTP <=> AMP + Guanosine 3'-diphosphate 5'-triphosphate (R00429, EC 2.7.6.5). Catalysed by GTP diphosphokinase / guanosine-3',5'-bis(diphosphate) 3'-diphosphatase: I6H46_07960.
Guanosine 3',5'-bis(diphosphate) <=> GDP. Guanosine 3',5'-bis(diphosphate) + H2O <=> GDP + Diphosphate (R00336, EC 3.1.7.2). Catalysed by GTP diphosphokinase / guanosine-3',5'-bis(diphosphate) 3'-diphosphatase: I6H46_07960.
GTP => 3',5'-Cyclic GMP. GTP <=> 3',5'-Cyclic GMP + Diphosphate (R00434, EC 4.6.1.1). Catalysed by adenylate cyclase, class 2: I6H46_08425.
ITP => IMP. ITP + H2O <=> IMP + Diphosphate (R00720, EC 3.6.1.66). Catalysed by XTP/dITP diphosphohydrolase: rdgB.
ADP-ribose => D-Ribose 5-phosphate. ADP-ribose + H2O <=> AMP + D-Ribose 5-phosphate (R01054, EC 3.6.1.13, 3.6.1.-). Catalysed by ADP-ribose diphosphatase: I6H46_08610.
alpha-D-Ribose 1-phosphate <=> D-Ribose 5-phosphate (R01057, EC 5.4.2.2). Catalysed by phosphoglucomutase: I6H46_07760.
XTP => Xanthosine 5'-phosphate. XTP + H2O <=> Xanthosine 5'-phosphate + Diphosphate (R02720, EC 3.6.1.66). Catalysed by XTP/dITP diphosphohydrolase: rdgB.
dITP => 2'-Deoxyinosine 5'-phosphate. dITP + H2O <=> 2'-Deoxyinosine 5'-phosphate + Diphosphate (R03531, EC 3.6.1.66). Catalysed by XTP/dITP diphosphohydrolase: rdgB.

## Modules complete in this genome
PRPP biosynthesis, ribose-5P => PRPP (M00005)
